Chlorocyclohexane and chlorobenzene degradation - Shewanella eurypsychrophilus
KEGG pathway seur00361
Organism: Shewanella eurypsychrophilus (Prokaryotes > Bacteria > other Gammaproteobacteria > Shewanella)
Derived from the reference map by orthology, which does not show that the pathway is active here.
Class: Metabolism > Xenobiotics biodegradation and metabolism

Reactions
- 2,5-Dichloro-carboxymethylenebut-2-en-4-olide => 2,5-Dichloro-4-oxohex-2-enedioate. 2,5-Dichloro-carboxymethylenebut-2-en-4-olide + H2O <=> 2,5-Dichloro-4-oxohex-2-enedioate (R06835, EC 3.1.1.45). Catalysed by carboxymethylenebutenolidase: FM038_004105.
- cis-2-Chloro-4-carboxymethylenebut-2-en-1,4-olide => 2-Chloromaleylacetate. cis-2-Chloro-4-carboxymethylenebut-2-en-1,4-olide + H2O <=> 2-Chloromaleylacetate (R05511, EC 3.1.1.45). Catalysed by carboxymethylenebutenolidase: FM038_004105.
- trans-4-Carboxymethylenebut-2-en-4-olide => 2-Maleylacetate. trans-4-Carboxymethylenebut-2-en-4-olide + H2O <=> 2-Maleylacetate (R06838, EC 3.1.1.45). Catalysed by carboxymethylenebutenolidase: FM038_004105.
- cis-4-Carboxymethylenebut-2-en-4-olide => 2-Maleylacetate. cis-4-Carboxymethylenebut-2-en-4-olide + H2O <=> 2-Maleylacetate (R03893, EC 3.1.1.45). Catalysed by carboxymethylenebutenolidase: FM038_004105.
- Protoanemonin => cis-Acetylacrylate. Protoanemonin + H2O <=> cis-Acetylacrylate (R05510, EC 3.1.1.45). Catalysed by carboxymethylenebutenolidase: FM038_004105.
- 2,3,5-Trichlorodienelactone => 2,3,5-Trichloromaleylacetate. 2,3,5-Trichlorodienelactone + H2O <=> 2,3,5-Trichloromaleylacetate (R09136, EC 3.1.1.45). Catalysed by carboxymethylenebutenolidase: FM038_004105.
